Nitrotoluene degradation in Bordetella flabilis
Subsystem of 463014.3 (emmamglass/ProbioticsAndWomensHealth), a genome-scale metabolic model of Bordetella flabilis. It holds 3 reactions and 4 genes.
The model file names no subsystems; reactions are grouped by the subsystem or pathway that their identifiers have in BiGG, VMH, KEGG or MetaCyc, so a group may be only a fragment of its pathway.
The model names genes by KEGG entries, such as har:HEAR1430. These are probably homologs, not this organism's own genes.

- Trinitrotoluene + 2 NADPH + 2 H+ <-> 4-Hydroxylamino-2,6-dinitrotoluene + H2O + 2 NADP in the cytosol. rxn07804 (EC 1.-.-.-), encoded by har:HEAR1430 or pmeg:FNZ07_14645 or bfz:BAU07_16685 or care:LT85_0244.
- 2 NADH + 2 H+ + Trinitrotoluene <-> H2O + 2 NAD + 4-Hydroxylamino-2,6-dinitrotoluene in the cytosol. rxn07807 (EC 1.-.-.-), encoded by har:HEAR1430 or pmeg:FNZ07_14645 or bfz:BAU07_16685 or care:LT85_0244.
- 2 NADH + 2 H+ + Trinitrotoluene <-> 2-Hydroxylamino-4,6-dinitrotoluene + H2O + 2 NAD in the cytosol. rxn07832 (EC 1.-.-.-), encoded by har:HEAR1430 or pmeg:FNZ07_14645 or bfz:BAU07_16685 or care:LT85_0244.

Genes: har:HEAR1430, pmeg:FNZ07_14645, bfz:BAU07_16685, care:LT85_0244